# Monobactam biosynthesis - Vulgatibacter incomptus
KEGG pathway vin00261
Organism: Vulgatibacter incomptus (Prokaryotes > Bacteria > Myxococcota > Vulgatibacter)
The steps and any description are KEGG's general ones. This genome's genes are matched to them by orthology.
Class: Metabolism > Biosynthesis of other secondary metabolites

Reactions:
- L-Aspartate => 4-Phospho-L-aspartate. ATP + L-Aspartate <=> ADP + 4-Phospho-L-aspartate (R00480, EC 2.7.2.4). Catalysed by aspartate kinase: AKJ08_1756.
- Pyruvate + L-Aspartate 4-semialdehyde => (2S,4S)-4-Hydroxy-2,3,4,5-tetrahydrodipicolinate. L-Aspartate 4-semialdehyde + Pyruvate <=> (2S,4S)-4-Hydroxy-2,3,4,5-tetrahydrodipicolinate + H2O (R10147, EC 4.3.3.7). Catalysed by 4-hydroxy-tetrahydrodipicolinate synthase: AKJ08_2159.
- (2S,4S)-4-Hydroxy-2,3,4,5-tetrahydrodipicolinate => 2,3,4,5-Tetrahydrodipicolinate. 2,3,4,5-Tetrahydrodipicolinate + NAD+ + H2O <=> (2S,4S)-4-Hydroxy-2,3,4,5-tetrahydrodipicolinate + NADH + H+ (R04198, EC 1.17.1.8). Catalysed by 4-hydroxy-tetrahydrodipicolinate reductase: AKJ08_2158.
- (2S,4S)-4-Hydroxy-2,3,4,5-tetrahydrodipicolinate => 2,3,4,5-Tetrahydrodipicolinate. 2,3,4,5-Tetrahydrodipicolinate + NADP+ + H2O <=> (2S,4S)-4-Hydroxy-2,3,4,5-tetrahydrodipicolinate + NADPH + H+ (R04199, EC 1.17.1.8). Catalysed by 4-hydroxy-tetrahydrodipicolinate reductase: AKJ08_2158.

Other genes on the map:
- AKJ08_1744: Aspartate-semialdehyde dehydrogenase [K00133; EC 1.2.1.11]
- AKJ08_1938: Aspartate-semialdehyde dehydrogenase [K00133; EC 1.2.1.11]
